Organism: Lutibacter oricola. Proteins placed by automatic annotation (unreviewed entries).

Member: 3-deoxy-8-phosphooctulonate synthase (EC 2.5.1.55). Genes: SAMN05444411_10385 (A0A1H2YX21)
  D-arabinose 5-phosphate + phosphoenolpyruvate + H2O = 3-deoxy-alpha-D-manno-2-octulosonate-8-phosphate + phosphate [RHEA:14053]

Pathway: lipopolysaccharide biosynthesis (bacterial outer membrane biogenesis) in Lutibacter oricola.
